Glycerophospholipid metabolism in Enterococcus pallens ATCC BAA-351

Class: Membrane lipid metabolism. Proteins placed by automatic annotation (unreviewed entries).

Member: glycerol-3-phosphate dehydrogenase [NAD(P)(+)] (EC 1.1.1.94); glycerol-3-phosphate dehydrogenase (NAD(+)) (EC 1.1.1.8). Genes: gpsA (UAU_05030, R2SEL1)
  sn-glycerol 3-phosphate + NAD(+) = dihydroxyacetone phosphate + NADH + H(+) [RHEA:11092]
  sn-glycerol 3-phosphate + NADP(+) = dihydroxyacetone phosphate + NADPH + H(+) [RHEA:11096]
